TRNA-queuosine biosynthesis in Dialister invisus DSM 15470

Class: tRNA modification. Proteins placed by automatic annotation (unreviewed entries).

Member: preQ1 synthase (EC 1.7.1.13). Genes: queF (GCWU000321_00578, C9LM42)
  7-aminomethyl-7-carbaguanine + 2 NADP(+) = 7-cyano-7-carbaguanine + 2 NADPH + 3 H(+) [RHEA:13409]
Member: tRNA-guanosine(34) preQ1 transglycosylase (EC 2.4.2.29). Genes: tgt (GCWU000321_00270, C9LLI6)
  7-aminomethyl-7-carbaguanine + guanosine(34) in tRNA = 7-aminomethyl-7-carbaguanosine(34) in tRNA + guanine [RHEA:24104]
Member: S-adenosylmethionine:tRNA ribosyltransferase-isomerase (EC 2.4.99.17). Genes: queA (GCWU000321_00271, C9LLI7)
  7-aminomethyl-7-carbaguanosine(34) in tRNA + S-adenosyl-L-methionine = epoxyqueuosine(34) in tRNA + adenine + L-methionine + 2 H(+) [RHEA:32155]
